Organism: Lupinus albus
Source: MapMan bin assignment (PLAZA 5.0)

Genes assigned to this bin (1):
- Lalb_Chr11g0061661

MapMan bin: Carbohydrate metabolism > starch metabolism > degradation > phosphorylation > dikinase regulator (ESV1)
Identifier: 3.2.3.1.3
Parent bin: Carbohydrate metabolism > starch metabolism > degradation > phosphorylation
